Thiamine biosynthesis in Pyrodictium delaneyi Su06

Genome GCF_001412615.1 (Crenarchaeota); 7 of 11 orthologous groups present.

- ThiC, 4-amino-2-methyl-5-hydroxymethylpyrimidine (HMP) synthase ThiC (COG0422; EC 4.1.99.17): Pyrde_RS01745 (WP_055410614.1, 453 aa)
  5-amino-1-(5-phospho-beta-D-ribosyl)imidazole + S-adenosyl-L-methionine = 4-amino-2-methyl-5-(phosphooxymethyl)pyrimidine + CO + 5'-deoxyadenosine + formate + L-methionine + 3 H(+)
- ThiD, Hydroxymethylpyrimidine/phosphomethylpyrimidine kinase (COG0351; EC 2.7.1.49;EC 2.7.4.7): Pyrde_RS01140 (WP_055407488.1, 456 aa)
  4-amino-5-hydroxymethyl-2-methylpyrimidine + ATP = 4-amino-2-methyl-5-(phosphooxymethyl)pyrimidine + ADP + H(+); 4-amino-2-methyl-5-(phosphooxymethyl)pyrimidine + ATP = 4-amino-2-methyl-5-(diphosphooxymethyl)pyrimidine + ADP
- ThiS, Sulfur carrier protein ThiS (COG2104): Pyrde_RS03260 (WP_055408150.1, 69 aa), Pyrde_RS09965 (WP_055410409.1, 68 aa)
- ThiI, Adenylyl- and sulfurtransferase ThiI (COG0301; EC 2.8.1.4): Pyrde_RS10085 (WP_055410451.1, 388 aa)
  [ThiI sulfur-carrier protein]-S-sulfanyl-L-cysteine + a uridine in tRNA + 2 reduced [2Fe-2S]-[ferredoxin] + ATP + H(+) = [ThiI sulfur-carrier protein]-L-cysteine + a 4-thiouridine in tRNA + 2 oxidized [2Fe-2S]-[ferredoxin] + AMP + diphosphate
- ThiH, 2-iminoacetate synthase ThiH (COG1060; EC 4.1.99.19): Pyrde_RS08845 (WP_055410023.1, 389 aa), Pyrde_RS08850 (WP_055410024.1, 377 aa)
  L-tyrosine + S-adenosyl-L-methionine + NADPH = 2-iminoacetate + 4-methylphenol + 5'-deoxyadenosine + L-methionine + NADP(+)
- ThiL, Thiamine monophosphate kinase (COG0611; EC 2.7.4.16): Pyrde_RS06650 (WP_197272657.1, 341 aa)
  thiamine phosphate + ATP = thiamine diphosphate + ADP
- ThiR, Thiamin biosynthesis enzyme, contains thiamin monophosphate synthase domain (COG1992): Pyrde_RS01140 (WP_055407488.1, 456 aa), Pyrde_RS03450 (WP_156327987.1, 304 aa)
Not found in this genome: ThiE (COG0352), ThiG (COG2022), ThiM (COG2145), ThiN (COG1564)
